Auxin signalling

Organism: Nicotiana attenuata
Source: Plant Reactome R-NAT-5608118; GO: auxin-activated signaling pathway (GO:0009734)

Inferred computationally, by protein orthology, from the curated rice pathway; names of forms and residue numbers follow that pathway's proteins.

Part of: Hormone signaling, transport, and metabolism; Regulation of seed size

Steps (the source gives no order; links and order are inferred where one step's product is used by another):

Step 1. IAA efflux into nucleus
PIN/IAA [cytosol] => IAA [nucleoplasm]
Where:
  PIN/IAA = complex of PIN protein, IAA
  PIN protein = any of PIN1_0, Homologues of PIN 1b (LOC_OS11G04190), Homologues of PIN 3a (LOC_OS01G45550)
  Homologues of PIN 1b (LOC_OS11G04190) = any of PIN1_2, PIN1C
  Homologues of PIN 3a (LOC_OS01G45550) = any of PIN3_0, PIN3_1
  IAA = indole-3-acetic acid
Leads to: step 2

Step 2. TIRI-IAA-AUX/IAA interaction (Auxin binds TIR1 and Aux/IAA)
IAA + AUX/IAA protein + TIR1/AFB like => TIR1-IAA-AUX/IAA complex
Takes place in: nucleoplasm
Where:
  AUX/IAA protein = any of Homologues of IAA/AUX (LOC_Os06g22870), IAA13, Homologues of OsIAA11, Homologues of OsIAA17 - Auxin-responsive Aux/IAA gene family member (LOC_OS05G14180), IAA26
  Homologues of IAA/AUX (LOC_Os06g22870) = any of IAA27_2, IAA27_0, IAA27_3, IAA27_1
  Homologues of OsIAA11 = any of IAA14, A4A49_61546, IAA16_1, IAA7
  Homologues of OsIAA17 - Auxin-responsive Aux/IAA gene family member (LOC_OS05G14180) = any of IAA27_3, IAA27_0, IAA27_2, IAA27_1
  TIR1/AFB like = any of LOC109209322, Homologues of TIR1, AFB2
  Homologues of TIR1 = any of TIR1_2, TIR1_1
  TIR1-IAA-AUX/IAA complex = complex of AUX/IAA protein, TIR1/AFB like, IAA
Leads to: step 3

Step 3. Ubiquitination and degradation of AUX/IAA
Inputs: TIR1-IAA-AUX/IAA complex
Takes place in: nucleoplasm

Step 4. ARF inactivation by AUX/IAA
ARF + AUX/IAA protein => AUX/IAA-ARF complex
Takes place in: nucleoplasm
Where:
  ARF = any of Homologues of ARF (LOC_Os11g32110), Homologues of ARF (LOC_Os10g33940), ARF6_0, ARF19_1, ARF3_2, Homologues of ARF (LOC_Os04g59430), Homologues of ARF12, ARF5, Homologues of auxin response factor (LOC_OS01G70270), ARF1_1
  Homologues of ARF (LOC_Os11g32110) = any of ARF2_1, ARF2_2
  Homologues of ARF (LOC_Os10g33940) = any of ARF18_3, ARF18_0, ARF18_2, ARF18_1, ARF10
  Homologues of ARF (LOC_Os04g59430) = any of ARF17_0, ARF17_1
  Homologues of ARF12 = any of ARF8_1, ARF8_0
  Homologues of auxin response factor (LOC_OS01G70270) = any of ARF2_1, ARF2_2
  AUX/IAA-ARF complex = complex of ARF, AUX/IAA protein

Step 5. Clathrin-mediated endocytosis of PIN protein
PIN [plasma membrane] => PIN protein [endosome]
Where:
  PIN = any of PIN1_0, Homologues of PIN 1b (LOC_OS11G04190), Homologues of PIN 3a (LOC_OS01G45550)

Participating genes (35): A4A49_61546, AFB2, ARF10, ARF17_0, ARF17_1, ARF18_0, ARF18_1, ARF18_2, ARF18_3, ARF19_1, ARF1_1, ARF2_1, ARF2_2, ARF3_2, ARF5, ARF6_0, ARF8_0, ARF8_1, IAA13, IAA14, IAA16_1, IAA26, IAA27_0, IAA27_1, IAA27_2, IAA27_3, IAA7, LOC109209322, PIN1C, PIN1_0, PIN1_2, PIN3_0, PIN3_1, TIR1_1, TIR1_2